One subsystem of SRR22360817_bin.1 (ParkinsonLab/Chicken_microbiome), a genome-scale metabolic model of Candidatus Caccopulliclostridium gallistercoris: 14 reactions.
The model file names no subsystems; reactions are grouped by the subsystem or pathway that their identifiers have in BiGG, VMH, KEGG or MetaCyc, so a group may be only a fragment of its pathway.

1. H2Ot5
   H2O [extracellular space] <=> H2O [cytosol]

2. Ammonia transport via diffusion
   NH3 [extracellular space] <=> NH3 [cytosol]

3. CO2 transporter via diffusion
   CO2 [extracellular space] <=> CO2 [cytosol]

4. O2 transport via diffusion
   O2 [extracellular space] <=> O2 [cytosol]

5. Urea transport via facilitate diffusion
   Urea [extracellular space] <=> Urea [cytosol]

6. ethanol transport via diffusion (extracellular to periplasm)
   Ethanol [cytosol] <=> Ethanol [extracellular space]

7. hydrogen peroxide transport via diffusion (external)
   H2O2 [cytosol] <=> H2O2 [extracellular space]

8. h2s transport (periplasm)
   H+ [cytosol] + H2S [cytosol] <=> H+ [extracellular space] + H2S [extracellular space]

9. CO transporter via diffusion
   H+ [extracellular space] + CO [cytosol] <=> H+ [cytosol] + CO [extracellular space]

10. Methanol diffusion
   Methanol [extracellular space] <=> Methanol [cytosol]

11. L-proline transport in via proton symport
   H+ [extracellular space] + L-Proline [extracellular space] <=> H+ [cytosol] + L-Proline [cytosol]

12. choline transport via proton symport (periplasm)
   H+ [extracellular space] + Choline [extracellular space] <=> H+ [cytosol] + Choline [cytosol]

13. maltose transport in via proton symport
   H+ [extracellular space] + Maltose [extracellular space] <=> H+ [cytosol] + Maltose [cytosol]

14. L-cysteine reversible transport via proton symport
   H+ [extracellular space] + L-Cysteine [extracellular space] <=> H+ [cytosol] + L-Cysteine [cytosol]

Subsystem: Transport, extracellular